Pathway: Bacterial chemotaxis - Fuscovulum ytuae
KEGG pathway fyt02030
Organism: Fuscovulum ytuae (Prokaryotes > Bacteria > Alphaproteobacteria > Fuscovulum)
Genes are placed on KEGG's reference pathway by orthology. The organism may not use every step.
Only part of this genome's gene assignments is listed here.
Class: Cellular Processes > Cell motility

Chemotaxis is the process by which cells sense chemical gradients in their environment and then move towards more favorable conditions. In chemotaxis, events at the receptors control autophosphorylation of the CheA histidine kinase, and the phosphohistidine is the substrate for the response regulator CheY, which catalyzes the transfer of the phosphoryl group to a conserved aspartate. The resulting CheY-P can interact with the switch mechanism in the motor. This interaction causes a change in behavior, such as in direction or speed of rotation of flagella.

Interactions and regulation (reference wiring, genes placed by orthology)
- Key: -> activation, -| inhibition, => induced expression, =| repressed expression, --- binding, -+- dissociation, ..> indirect effect, -/- lost interaction, ... state change.
- QF092_11470 [cheA] group (QF092_11470 [cheA], QF092_11500 [cheA], QF092_16345 [cheA], QF092_18380 [cheA]) -> QF092_11475 [cheB] group (QF092_11475 [cheB], QF092_11490 [cheB], QF092_16320 [cheB], QF092_18405 [cheB]) (phosphorylation)
- QF092_11475 [cheB] group -> QF092_05520 [mcp]/QF092_18390 [mcp]/QF092_18595 [mcp] (demethylation, inhibition)
- QF092_05520 [mcp]/QF092_18390 [mcp]/QF092_18595 [mcp] -> QF092_11470 [cheA] group
- QF092_16365 [cheD] -> QF092_05520 [mcp]/QF092_18390 [mcp]/QF092_18595 [mcp]
- QF092_11495 [cheR]/QF092_16335 [cheR]/QF092_18400 [cheR] -> QF092_05520 [mcp]/QF092_18390 [mcp]/QF092_18595 [mcp] (methylation, inhibition)
- the complex of fliN + fliM/QF092_03105 [fliM] + fliG/QF092_04680 [fliG] ..> the complex of QF092_11620 [motA] + QF092_11625 [motB]/QF092_13335 [motB]
- D-Ribose -> QF092_17490 [rbsB]/QF092_17505 [rbsB]

Genes
- QF092_11495: protein-glutamate O-methyltransferase CheR [K00575; EC 2.1.1.80]
- QF092_16335: protein-glutamate O-methyltransferase CheR [K00575; EC 2.1.1.80]
- QF092_18400: CheR family methyltransferase [K00575; EC 2.1.1.80]
- QF092_04680: flagellar motor switch protein FliG [K02410]
- fliG (QF092_11525): flagellar motor switch protein FliG [K02410]
- QF092_03105: flagellar motor switch protein FliM [K02416]
- fliM (QF092_11555): flagellar motor switch protein FliM [K02416]
- fliN (QF092_11560): flagellar motor switch protein FliN [K02417]
- QF092_11620: chemotaxis protein MotA [K02556]
- QF092_11625: chemotaxis protein MotB [K02557]
- QF092_13335: chemotaxis protein MotB [K02557]
- QF092_05520: methyl-accepting chemotaxis protein [K03406]
- QF092_18390: methyl-accepting chemotaxis protein [K03406]
- QF092_18595: methyl-accepting chemotaxis protein [K03406]
- QF092_11470: Hpt domain-containing protein [K03407; EC 2.7.13.3]
- QF092_11500: chemotaxis protein CheW [K03407; EC 2.7.13.3]
- QF092_16345: chemotaxis protein CheA [K03407; EC 2.7.13.3]
- QF092_18380: chemotaxis protein CheA [K03407; EC 2.7.13.3]
- QF092_16365: chemotaxis protein CheD [K03411; EC 3.5.1.44]
- QF092_11475: response regulator [K03412; EC 3.1.1.61, 3.5.1.44]
- QF092_11490: chemotaxis response regulator protein-glutamate methylesterase [K03412; EC 3.1.1.61, 3.5.1.44]
- QF092_16320: CheB methylesterase domain-containing protein [K03412; EC 3.1.1.61, 3.5.1.44]
- QF092_18405: chemotaxis response regulator protein-glutamate methylesterase [K03412; EC 3.1.1.61, 3.5.1.44]
- QF092_17490: substrate-binding domain-containing protein [K10439]
- QF092_17505: substrate-binding domain-containing protein [K10439]
